# Coenzyme metabolism > iron-sulfur cluster assembly machinery > mitochondrial ISC system > assembly phase > adrenodoxin

Organism: Brassica rapa
Source: MapMan bin assignment (PLAZA 5.0)

Genes assigned to this bin (3):
- BraA08t33787Z
- BraA08t33506Z
- BraA01t01190Z

Identifier: 7.11.2.1.5
Parent bin: Coenzyme metabolism > iron-sulfur cluster assembly machinery > mitochondrial ISC system > assembly phase
